# Propanoate metabolism - Zunongwangia profunda
KEGG pathway zpr00640
Organism: Zunongwangia profunda (Prokaryotes > Bacteria > Bacteroidota > Zunongwangia)
Genes are placed on KEGG's reference pathway by orthology. The organism may not use every step.
Class: Metabolism > Carbohydrate metabolism

Propanoyl-CoA metabolism, propanoyl-CoA => succinyl-CoA (module M00741, partly present)
1. Propanoyl-CoA => (S)-Methylmalonyl-CoA. ATP + Propanoyl-CoA + HCO3- <=> ADP + Orthophosphate + (S)-Methylmalonyl-CoA (R01859, EC 6.4.1.3). Catalysed by propionyl-CoA carboxylase beta subunit: ZPR_1999.
2. (S)-Methylmalonyl-CoA <=> (R)-Methylmalonyl-CoA. (R)-Methylmalonyl-CoA <=> (S)-Methylmalonyl-CoA (R02765, EC 5.1.99.1). Catalysed by methylmalonyl-CoA/ethylmalonyl-CoA epimerase: ZPR_4689.
3. (R)-Methylmalonyl-CoA <=> Succinyl-CoA (R00833, EC 5.4.99.2). Catalysed by methylmalonyl-CoA mutase: ZPR_1469, ZPR_1470.

Further reactions
Propanoyl-CoA <=> Propionyladenylate. Propionyladenylate + CoA <=> AMP + Propanoyl-CoA (R00926, EC 6.2.1.1). Catalysed by acetyl-CoA synthetase: ZPR_1838.
Propionyladenylate <=> Propanoate. ATP + Propanoate <=> Diphosphate + Propionyladenylate (R01354, EC 6.2.1.1). Catalysed by acetyl-CoA synthetase: ZPR_1838.
Propanoyl phosphate <=> Propanoyl-CoA. Propanoyl-CoA + Orthophosphate <=> Propanoyl phosphate + CoA (R00921, EC 2.3.1.8). Catalysed by phosphate acetyltransferase: ZPR_2538.
Thiamin diphosphate + 2-Oxobutanoate => 2-(alpha-Hydroxypropyl)thiamine diphosphate. 2-Oxobutanoate + Thiamin diphosphate <=> 2-(alpha-Hydroxypropyl)thiamine diphosphate + CO2 (R10996, EC 1.2.4.4). Catalysed by 2-oxoisovalerate dehydrogenase E1 component: ZPR_2696.
2-(alpha-Hydroxypropyl)thiamine diphosphate + Enzyme N6-(lipoyl)lysine <=> Enzyme N6-(S-propyldihydrolipoyl)lysine + Thiamin diphosphate (R10997, EC 1.2.4.4). Catalysed by 2-oxoisovalerate dehydrogenase E1 component: ZPR_2696.
Enzyme N6-(dihydrolipoyl)lysine => Enzyme N6-(lipoyl)lysine. Enzyme N6-(dihydrolipoyl)lysine + NAD+ <=> Enzyme N6-(lipoyl)lysine + NADH + H+ (R07618, EC 1.8.1.4). Catalysed by dihydrolipoyl dehydrogenase: ZPR_4064, ZPR_0633, ZPR_2851, ZPR_1874.
Propanoate <=> Propanoyl phosphate. ATP + Propanoate <=> ADP + Propanoyl phosphate (R01353, EC 2.7.2.1). Catalysed by acetate kinase: ZPR_2537.
Acetyl-CoA => Malonyl-CoA. ATP + Acetyl-CoA + HCO3- <=> ADP + Orthophosphate + Malonyl-CoA (R00742, EC 6.4.1.2). Catalysed by acetyl-CoA carboxylase, biotin carboxylase subunit: ZPR_4620; acetyl-CoA carboxylase carboxyl transferase subunit alpha: ZPR_0896; acetyl-CoA carboxylase carboxyl transferase subunit beta: ZPR_0931; acetyl-CoA carboxylase biotin carboxyl carrier protein: ZPR_4621.
Succinate <=> Succinyl-CoA. ATP + Succinate + CoA <=> ADP + Orthophosphate + Succinyl-CoA (R00405, EC 6.2.1.5). Catalysed by succinyl-CoA synthetase alpha subunit: ZPR_2376; succinyl-CoA synthetase beta subunit: ZPR_1645.
Glycerone phosphate => Methylglyoxal. Glycerone phosphate <=> Methylglyoxal + Orthophosphate (R01016, EC 4.2.3.3). Catalysed by methylglyoxal synthase: ZPR_2750.
(S)-Lactaldehyde <=> Methylglyoxal. (S)-Lactaldehyde + NADP+ <=> Methylglyoxal + NADPH + H+ (R02260, EC 1.1.1.283). Catalysed by methylglyoxal/glyoxal reductase: ZPR_1260.
